MapMan bin: Protein degradation > peptidase families > metallopeptidase activities > carboxypeptidase activities > M28 carboxypeptidase
Species: Arabidopsis thaliana
Database: MapMan bin assignment (Mercator4 X4, Ensembl Plants 39)
Identifier: 19.5.5.7.3
Parent bin: Protein degradation > peptidase families > metallopeptidase activities > carboxypeptidase activities

Genes assigned to this bin (5):
- AT5G20660 (Zn-dependent exopeptidases superfamily protein)
- AT5G19740 (Peptidase M28 family protein)
- AT1G67420 (Zn-dependent exopeptidases superfamily protein)
- AMP1 (Peptidase M28 family protein)
- AT4G07670 (protease-associated (PA) domain-containing protein)
